# Porphyrin metabolism - Martelella sp. AD-3
KEGG pathway maad00860
Organism: Martelella sp. AD-3 (Prokaryotes > Bacteria > Alphaproteobacteria > Martelella)
The steps and any description are KEGG's general ones. This genome's genes are matched to them by orthology.
Class: Metabolism > Metabolism of cofactors and vitamins

Porphyrins are a group of chemical compounds with the backbone ring structure consisting of four linked pyrrole units. Metal complexes of porphyrins, as well as those of corrinoids with the one-carbon shorter ring structure, play important biological roles. They include iron-containing heme, magnesium-containing chlorophyll, nickel-containing coenzyme F430 and cobalt-containing cobamide (such as vitamin B12 coenzyme) as shown in this map.

Heme biosynthesis, plants and bacteria, glutamate => heme (module M00121, partly present):
(1) L-Glutamate => L-Glutamyl-tRNA(Glu). tRNA(Glu) + L-Glutamate + ATP <=> L-Glutamyl-tRNA(Glu) + Diphosphate + AMP (R05578, EC 6.1.1.17). Catalysed by glutamyl-tRNA synthetase: AZF01_15210.
(2) L-Glutamyl-tRNA(Glu) => (S)-4-Amino-5-oxopentanoate. Reaction R04109. No gene is listed for this step.
(3) (S)-4-Amino-5-oxopentanoate => 5-Aminolevulinate. Reaction R02272. No gene is listed for this step.
(4) 5-Aminolevulinate => Porphobilinogen. 2 5-Aminolevulinate <=> Porphobilinogen + 2 H2O (R00036, EC 4.2.1.24). Catalysed by porphobilinogen synthase: AZF01_04765.
(5) Porphobilinogen => Hydroxymethylbilane. 4 Porphobilinogen + H2O <=> Hydroxymethylbilane + 4 Ammonia (R00084, EC 2.5.1.61). Catalysed by hydroxymethylbilane synthase: AZF01_04080.
(6) Hydroxymethylbilane => Uroporphyrinogen III. Hydroxymethylbilane <=> Uroporphyrinogen III + H2O (R03165, EC 4.2.1.75). Catalysed by uroporphyrinogen-III synthase: AZF01_04075.
(7) Uroporphyrinogen III => Coproporphyrinogen III. Uroporphyrinogen III <=> Coproporphyrinogen III + 4 CO2 (R03197, EC 4.1.1.37). Catalysed by uroporphyrinogen decarboxylase: AZF01_20015.
(8) Coproporphyrinogen III => Protoporphyrinogen IX. Coproporphyrinogen III + Oxygen <=> Protoporphyrinogen IX + 2 CO2 + 2 H2O (R03220, EC 1.3.3.3). Catalysed by coproporphyrinogen III oxidase: AZF01_02245. Alternatively: Coproporphyrinogen III + 2 S-Adenosyl-L-methionine <=> Protoporphyrinogen IX + 2 CO2 + 2 L-Methionine + 2 5'-Deoxyadenosine (R06895, EC 1.3.98.3). Catalysed by oxygen-independent coproporphyrinogen III oxidase: AZF01_08625.
(9) Protoporphyrinogen IX => Protoporphyrin. Protoporphyrinogen IX + 3 Acceptor <=> Protoporphyrin + 3 Reduced acceptor (R12605, EC 1.3.99.-). Catalysed by protoporphyrinogen IX oxidase: AZF01_20020.
(10) Protoporphyrin => Heme. Protoporphyrin + Fe2+ <=> Heme + 2 H+ (R00310, EC 4.98.1.1). Catalysed by protoporphyrin/coproporphyrin ferrochelatase: hemH (AZF01_03010).

Cobalamin biosynthesis, cobyrinate a,c-diamide => cobalamin (module M00122, partly present):
(1) Cob(II)yrinate a,c diamide => Adenosyl cobyrinate a,c diamide. 2 ATP + 2 Cob(II)yrinate a,c diamide + [Reduced NADPH---hemoprotein reductase] <=> 2 Triphosphate + 2 Adenosyl cobyrinate a,c diamide + [Oxidized NADPH---hemoprotein reductase] (R12184, EC 2.5.1.17). Catalysed by cob(I)alamin adenosyltransferase: AZF01_17625.
(2) Adenosyl cobyrinate a,c diamide => Adenosyl cobyrinate hexaamide. Reaction R05225. No gene is listed for this step.
(3) Adenosyl cobyrinate hexaamide => Adenosyl cobinamide. Reaction R07302. No gene is listed for this step.
(4) Adenosyl cobinamide => Adenosyl cobinamide phosphate. Adenosyl cobinamide + ATP <=> Adenosyl cobinamide phosphate + ADP (R05221, EC 2.7.1.156). Catalysed by adenosylcobinamide kinase / adenosylcobinamide-phosphate guanylyltransferase: AZF01_08205. Alternatively: Adenosyl cobinamide + GTP <=> Adenosyl cobinamide phosphate + GDP (R06558, EC 2.7.1.156). Catalysed by adenosylcobinamide kinase / adenosylcobinamide-phosphate guanylyltransferase: AZF01_08205.
(5) Adenosyl cobinamide phosphate => Adenosine-GDP-cobinamide. Adenosyl cobinamide phosphate + GTP <=> Adenosine-GDP-cobinamide + Diphosphate (R05222, EC 2.7.7.62). Catalysed by adenosylcobinamide kinase / adenosylcobinamide-phosphate guanylyltransferase: AZF01_08205.
(6) New starting compound: Dimethylbenzimidazole => N1-(5-Phospho-alpha-D-ribosyl)-5,6-dimethylbenzimidazole. Nicotinate D-ribonucleotide + Dimethylbenzimidazole <=> Nicotinate + N1-(5-Phospho-alpha-D-ribosyl)-5,6-dimethylbenzimidazole + H+ (R04148, EC 2.4.2.21). Catalysed by nicotinate-nucleotide--dimethylbenzimidazole phosphoribosyltransferase: AZF01_11845.
(7) N1-(5-Phospho-alpha-D-ribosyl)-5,6-dimethylbenzimidazole => alpha-Ribazole. Reaction R04594. No gene is listed for this step.
(8) Adenosine-GDP-cobinamide + alpha-Ribazole => Cobamide coenzyme. Cobamide coenzyme + GMP <=> Adenosine-GDP-cobinamide + alpha-Ribazole (R05223, EC 2.7.8.26). Catalysed by adenosylcobinamide-GDP ribazoletransferase: AZF01_11850.

Siroheme biosynthesis, glutamyl-tRNA => siroheme (module M00846, partly present):
(1) L-Glutamyl-tRNA(Glu) => (S)-4-Amino-5-oxopentanoate. Reaction R04109. No gene is listed for this step.
(2) (S)-4-Amino-5-oxopentanoate => 5-Aminolevulinate. Reaction R02272. No gene is listed for this step.
(3) 5-Aminolevulinate => Porphobilinogen. Reaction R00036 (AZF01_04765), as in step 4 of module M00121.
(4) Porphobilinogen => Hydroxymethylbilane. Reaction R00084 (AZF01_04080), as in step 5 of module M00121.
(5) Hydroxymethylbilane => Uroporphyrinogen III. Reaction R03165 (AZF01_04075), as in step 6 of module M00121.
(6) Uroporphyrinogen III => Precorrin 2. 2 S-Adenosyl-L-methionine + Uroporphyrinogen III <=> 2 S-Adenosyl-L-homocysteine + Precorrin 2 (R03194, EC 2.1.1.107). Catalysed by uroporphyrin-III C-methyltransferase / precorrin-2 dehydrogenase / sirohydrochlorin ferrochelatase: AZF01_01745, AZF01_10090.
(7) Precorrin 2 => Sirohydrochlorin. Precorrin 2 + NAD+ <=> Sirohydrochlorin + NADH + H+ (R03947, EC 1.3.1.76). Catalysed by uroporphyrin-III C-methyltransferase / precorrin-2 dehydrogenase / sirohydrochlorin ferrochelatase: AZF01_01745, AZF01_10090.
(8) Sirohydrochlorin => Siroheme. Siroheme + 2 H+ <=> Fe2+ + Sirohydrochlorin (R02864, EC 4.99.1.4). Catalysed by uroporphyrin-III C-methyltransferase / precorrin-2 dehydrogenase / sirohydrochlorin ferrochelatase: AZF01_01745, AZF01_10090.

Further reactions:
Hydrogenobyrinate a,c diamide => Cob(II)yrinate a,c diamide. Hydrogenobyrinate a,c diamide + Cobalt ion + ATP + H2O <=> Cob(II)yrinate a,c diamide + Orthophosphate + ADP + H+ (R05227, EC 6.6.1.2). Catalysed by cobaltochelatase CobS: AZF01_01490; cobaltochelatase CobT: AZF01_01485.
Coproporphyrin III => Fe-coproporphyrin III. Fe-coproporphyrin III + 2 H+ <=> Coproporphyrin III + Fe2+ (R11329, EC 4.99.1.9). Catalysed by protoporphyrin/coproporphyrin ferrochelatase: hemH.
Glycine => 5-Aminolevulinate. Succinyl-CoA + Glycine <=> 5-Aminolevulinate + CoA + CO2 (R00830, EC 2.3.1.37). Catalysed by 5-aminolevulinate synthase: AZF01_14210.
Cob(II)yrinate a,c diamide => Cob(I)yrinate a,c diamide. 2 Cob(II)yrinate a,c diamide + Reduced FMN <=> 2 Cob(I)yrinate a,c diamide + FMN + 2 H+ (R05218, EC 1.16.8.-). Catalysed by cob(II)yrinic acid a,c-diamide reductase: AZF01_11705.
Cob(I)yrinate a,c diamide => Adenosyl cobyrinate a,c diamide. Cob(I)yrinate a,c diamide + ATP <=> Adenosyl cobyrinate a,c diamide + Triphosphate (R05220, EC 2.5.1.17). Catalysed by cob(I)alamin adenosyltransferase: AZF01_17625.
Uroporphyrinogen I => Coproporphyrinogen I. Uroporphyrinogen I <=> Coproporphyrinogen I + 4 CO2 (R04972, EC 4.1.1.37). Catalysed by uroporphyrinogen decarboxylase: AZF01_20015.
Fe2+ => Fe3+. Oxygen + 4 Fe2+ + 4 H+ <=> 4 Fe3+ + 2 H2O (R00078, EC 1.16.3.1). Catalysed by bacterioferritin: AZF01_00525, AZF01_19040.
Bilirubin beta-diglucuronide => D-Urobilinogen. Bilirubin beta-diglucuronide + 2 H2O + 3 Reduced acceptor <=> D-Urobilinogen + 2 D-Glucuronate + 3 Acceptor (R04979, EC 3.2.1.31). Catalysed by beta-glucuronidase: AZF01_01295.
Heme => Heme O. Heme + H2O + trans,trans-Farnesyl diphosphate <=> Heme O + Diphosphate (R07411, EC 2.5.1.141). Catalysed by heme o synthase: AZF01_05065.
Heme O => Heme A. Heme O + H2O + 2 Acceptor <=> Heme A + 2 Reduced acceptor (R07412, EC 1.17.99.9). Catalysed by heme a synthase: AZF01_10310.
Cob(I)alamin => Cobamide coenzyme. ATP + Cob(I)alamin <=> Triphosphate + Cobamide coenzyme (R01492, EC 2.5.1.17). Catalysed by cob(I)alamin adenosyltransferase: AZF01_17625.
Cobinamide => Adenosyl cobinamide. ATP + Cobinamide <=> Triphosphate + Adenosyl cobinamide (R07268, EC 2.5.1.17). Catalysed by cob(I)alamin adenosyltransferase: AZF01_17625.
